Target: Ncf1
Organism: Mus musculus (translated from human by orthology)
Evidence: text mining, prediction, high-throughput screens or automatic expansion of pathway diagrams; not curated as such by hand
Identifier: F8WH69

Text-mined or predicted regulation:
1. Csf2 (Granulocyte-macrophage colony-stimulating factor) acts on Ncf1 [Sparser; PMID 16778989, 28611952, 30632295]
2. Tnf (Tumor necrosis factor) acts on Ncf1 [Sparser; PMID 16778989, 19649246]
3. Adam17 (Disintegrin and metalloproteinase domain-containing protein 17) acts on Ncf1 [Sparser; PMID 30632295]
4. Angpt1 (Angiopoietin-1) acts on Ncf1 [RLIMS-P, Sparser; PMID 25761062]
5. Cdk2 (Cyclin-dependent kinase 2) acts on Ncf1 [NetworKIN; PMID 17570479]
6. F2 (Prothrombin) acts on Ncf1 [Sparser; PMID 33691478]
7. Gsk3b (Glycogen synthase kinase-3 beta) acts on Ncf1 [NetworKIN; PMID 17570479]
8. Mapkapk2 (MAP kinase-activated protein kinase 2) acts on Ncf1 [Sparser; PMID 30483268]
9. Ppp1r3a (Protein phosphatase 1 regulatory subunit 3A) acts on Ncf1 [Sparser; PMID 19604501]
10. Prkdc (DNA-dependent protein kinase catalytic subunit) acts on Ncf1 [NetworKIN; PMID 17570479]
11. Prkg1 (cGMP-dependent protein kinase 1) acts on Ncf1 [NetworKIN; PMID 17570479]
12. Rps6ka3 (Ribosomal protein S6 kinase alpha-3) acts on Ncf1 [NetworKIN; PMID 17570479]
13. Signalling regulators without a cited paper, each acts on Ncf1: Mapk11 [Reactome]
14. Hr induces transcription of Ncf1 [ExTRI; PMID 19559082]